Organism: Candidatus Protofrankia datiscae. Proteins placed by automatic annotation (unreviewed entries).

Other members. Genes: pafA (FsymDg_2220, F8AZ27)

Pathway: protein pupylation (protein modification) in Candidatus Protofrankia datiscae.
